TMPRSS6
Organism: Canis lupus familiaris

Receptors in cell-cell communication lists:
HJV: listed by ConnectomeDB2025; inferred from the human pair; PMID 18976966